A KEGG organism pathway
Organism: Halococcoides cellulosivorans (Prokaryotes > Archaea > Methanobacteriota > Halococcoides)
The steps and any description are KEGG's general ones. This genome's genes are matched to them by orthology.

Reactions
- L-Aspartate => 4-Phospho-L-aspartate. ATP + L-Aspartate <=> ADP + 4-Phospho-L-aspartate (R00480, EC 2.7.2.4). Catalysed by aspartate kinase: HARCEL1_01665.
- Pyruvate + L-Aspartate 4-semialdehyde => (2S,4S)-4-Hydroxy-2,3,4,5-tetrahydrodipicolinate. L-Aspartate 4-semialdehyde + Pyruvate <=> (2S,4S)-4-Hydroxy-2,3,4,5-tetrahydrodipicolinate + H2O (R10147, EC 4.3.3.7). Catalysed by 4-hydroxy-tetrahydrodipicolinate synthase: HARCEL1_06465.
- (2S,4S)-4-Hydroxy-2,3,4,5-tetrahydrodipicolinate => 2,3,4,5-Tetrahydrodipicolinate. 2,3,4,5-Tetrahydrodipicolinate + NAD+ + H2O <=> (2S,4S)-4-Hydroxy-2,3,4,5-tetrahydrodipicolinate + NADH + H+ (R04198, EC 1.17.1.8). Catalysed by 4-hydroxy-tetrahydrodipicolinate reductase: dapB (HARCEL1_06460).
- (2S,4S)-4-Hydroxy-2,3,4,5-tetrahydrodipicolinate => 2,3,4,5-Tetrahydrodipicolinate. 2,3,4,5-Tetrahydrodipicolinate + NADP+ + H2O <=> (2S,4S)-4-Hydroxy-2,3,4,5-tetrahydrodipicolinate + NADPH + H+ (R04199, EC 1.17.1.8). Catalysed by 4-hydroxy-tetrahydrodipicolinate reductase: dapB.

Other genes on the map
- asd (HARCEL1_05775): aspartate-semialdehyde dehydrogenase [K00133; EC 1.2.1.11]

This pathway is Monobactam biosynthesis - Halococcoides cellulosivorans.
KEGG pathway harc00261
Class: Metabolism > Biosynthesis of other secondary metabolites
